AGORA2 Pantoea agglomerans 3: Glutamate metabolism
Organism: Pantoea agglomerans 3
9 reactions and 9 genes.
Reactions are grouped by the subsystem they have in other AGORA2 strains.

1. glutamate racemase, EC 5.1.1.3
   D-Glutamate <=> L-glutamate  (cytoplasm)
   Genes: Pantoea_agglomerans_3__.RAST.CDS.1182 or Pantoea_agglomerans_3__.RAST.CDS.3184

2. Glutamine Synthetase, EC 6.3.1.2
   ATP + L-glutamate + Ammonium => ADP + L-glutamine + H+ + phosphate  (cytoplasm)
   Genes: Pantoea_agglomerans_3__.RAST.CDS.3075

3. glutaminase, EC 1.4.1.13, 1.4.7.1, 3.5.1.2, 3.5.1.38, 4.3.3.6, 6.3.4.2, 6.3.5.2, 6.3.5.4, 6.3.5.5
   L-glutamine + H2O => L-glutamate + Ammonium  (cytoplasm)
   Genes: Pantoea_agglomerans_3__.RAST.CDS.4058

4. glutamate dehydrogenase (NAD), EC 1.4.1.4
   L-glutamate + H2O + NAD+ => 2-Oxoglutarate + H+ + NADH + Ammonium  (cytoplasm)
   Genes: Pantoea_agglomerans_3__.RAST.CDS.3907

5. 4-aminobutyrate transaminase, EC 2.6.1.19
   4-Aminobutanoate + 2-Oxoglutarate => L-glutamate + Succinic semialdehyde  (cytoplasm)
   Genes: Pantoea_agglomerans_3__.RAST.CDS.4312 or Pantoea_agglomerans_3__.RAST.CDS.686

6. glutamate dehydrogenase (NADP), EC 1.4.1.4
   L-glutamate + H2O + NADP+ <=> 2-Oxoglutarate + H+ + NADPH + Ammonium  (cytoplasm)
   Genes: Pantoea_agglomerans_3__.RAST.CDS.3907

7. L-Glutamate:NADP+ oxidoreductase (transaminating), EC 1.4.1.13
   2 L-glutamate + NADP+ <=> 2-Oxoglutarate + L-glutamine + H+ + NADPH  (cytoplasm)
   Genes: unknown gene and Pantoea_agglomerans_3__.RAST.CDS.2676

8. 1-pyrroline-5-carboxylate dehydrogenase, EC 1.5.1.12
   1-Pyrroline-5-carboxylate + 2 H2O + NAD+ => L-glutamate + H+ + NADH  (cytoplasm)
   Genes: Pantoea_agglomerans_3__.RAST.CDS.800

9. 1-pyrroline-5-carboxylate dehydrogenase, EC 1.5.1.12
   L-Glutamate 5-semialdehyde + H2O + NAD+ => L-glutamate + 2 H+ + NADH  (cytoplasm)
   Genes: Pantoea_agglomerans_3__.RAST.CDS.800

Genes: Pantoea_agglomerans_3__.RAST.CDS.4312, Pantoea_agglomerans_3__.RAST.CDS.686, Pantoea_agglomerans_3__.RAST.CDS.3075, Pantoea_agglomerans_3__.RAST.CDS.3907, Pantoea_agglomerans_3__.RAST.CDS.4058, Pantoea_agglomerans_3__.RAST.CDS.2676, Pantoea_agglomerans_3__.RAST.CDS.1182, Pantoea_agglomerans_3__.RAST.CDS.3184, Pantoea_agglomerans_3__.RAST.CDS.800